Pathway: ABC transporters - Leuconostoc carnosum
KEGG pathway lcn02010
Organism: Leuconostoc carnosum (Prokaryotes > Bacteria > Bacilli > Leuconostoc)
Derived from the reference map by orthology, which does not show that the pathway is active here.
Class: Environmental Information Processing > Membrane transport

## Interactions and regulation (reference wiring, genes placed by orthology)
* Key: -> activation, -| inhibition, => induced expression, =| repressed expression, --- binding, -+- dissociation, ..> indirect effect, -/- lost interaction, ... state change.
* Orthophosphate is linked to the complex of C270_02420 [pstB]/C270_02425 [pstB] + C270_02415 [pstA] + C270_02410 [pstC] + C270_02390 [pstS]/C270_02405 [pstS] (relation type not given)
* L-Glutamine is linked to the complex of C270_06285 [glnQ] + C270_06280 [glnH]/C270_06290 [glnH] (relation type not given)
* Orthophosphoric monoester is linked to the complex of C270_00625 [phnC] + C270_00630 [phnE]/C270_00635 [phnE] + C270_00620 [phnD] (relation type not given)
* Teichoic acid is linked to the complex of C270_02670 [tagH]/C270_02945 [tagH] + C270_02675 [tagG]/C270_02950 [tagG] (relation type not given)
* L-Aspartate/L-Glutamate/L-Glutamine is linked to the complex of C270_00420 [peb1A] + C270_00425 [peb1B]/C270_00430 [peb1B] + C270_00415 [peb1C] (relation type not given)
* Lipo-oligosaccharide is linked to the complex of C270_07610 [nodI] + C270_07605 [nodJ] (relation type not given)
* Spermidine/Putrescine is linked to the complex of C270_00740 [potA] + C270_00745 [potB] + C270_00750 [potC] + C270_00755 [potD] (relation type not given)
* L-Cystine is linked to C270_07670 [tcyC] (relation type not given)
* L-Cystine is linked to the complex of C270_07685 [tcyN] + C270_07690 [tcyM] + C270_07700 [tcyL] + C270_07695 [tcyK] (relation type not given)
* L-Arginine/L-Lysine/L-Histidine is linked to the complex of C270_05020 [artQ] + C270_05130 [artR] (relation type not given)
* Betaine/Choline/L-Proline is linked to the complex of C270_02045 [proV] + C270_02050 [proW] (relation type not given)
* Betaine/Choline/L-Proline is linked to the complex of C270_07971 [opuA] + C270_07976 [opuC] (relation type not given)
* L-Valine/L-Leucine/L-Isoleucine is linked to the complex of C270_05255 [livF] + C270_05260 [livG] + C270_05265 [livM] + C270_05270 [livH] + C270_05275 [livK] (relation type not given)
* Bacitracin is linked to the complex of C270_07440 [braD] + C270_07435 [braE] (relation type not given)
* D-Methionine is linked to the complex of C270_01750 [metN] + C270_01745 [metI] + C270_01360 [metQ]/C270_01760 [metQ]/C270_01765 [metQ] (relation type not given)
* Oligopeptide is linked to the complex of C270_00455 [oppF] + C270_00450 [oppD] + C270_00445 [oppC] + C270_00440 [oppB] + C270_00435 [oppA]/C270_01380 [oppA] (relation type not given)
* Manganese is linked to the complex of C270_06815 [mntA] + C270_06810 [mntB] + C270_06805 [mntC] (relation type not given)
* Adenosine/Inosine/Uridine is linked to the complex of C270_04840 [bmpA]/C270_06295 [bmpA]/C270_07490 [bmpA] + C270_07255 [nupC] + C270_07265 [nupA] + C270_07260 [nupB] (relation type not given)
* AI-2/D-Ribose/D-Xylose is linked to the complex of C270_07740 [rbsA] + C270_07735 [rbsC] + C270_07730 [rbsB] (relation type not given)
* Biotin is linked to C270_00360 [bioY]/C270_00375 [bioY] (relation type not given)
* Biotin is linked to the complex of C270_00920 [ecfT]/C270_01715 [ecfT]/C270_07200 [ecfT] + C270_00910 [ecfA1] + C270_00360 [bioY]/C270_00375 [bioY] + C270_00915 [ecfA2] (relation type not given)

## Genes
* C270_00755: spermidine/putrescine-binding periplasmic protein [K11069]
* C270_00750: ABC-type spermidine/putrescine transport system, permease component II [K11070]
* C270_00745: ABC-type spermidine/putrescine transport system, permease component I [K11071]
* C270_00740: ABC-type spermidine/putrescine transport system, ATPase component [K11072; EC 7.6.2.11]
* C270_02050: OpuABC protein [K02001]
* C270_02045: ABC-type proline/glycine betaine transport system, ATPase component [K02000; EC 7.6.2.9]
* C270_07976: glycine betaine/carnitine/choline ABC transporter, substrate binding and permease protein [K05845]
* C270_07971: ABC-type proline/glycine betaine transport systems, ATPase component [K05847; EC 7.6.2.9]
* C270_04840: putative ABC transporter [K07335]
* C270_06295: nucleoside-binding protein [K07335]
* C270_07490: ABC transporter lipoprotein [K07335]
* C270_07260: ABC-type uncharacterized transport system, permease component [K23535]
* C270_07255: ABC transporter permease [K23536]
* C270_07265: carbohydrate ABC transporter periplasmic-binding protein [K23537]
* C270_07730: D-ribose-binding protein [K10439]
* C270_07735: ribose ABC transporter permease [K10440]
* C270_07740: ribose transport ATP-binding protein RbsA [K10441; EC 7.5.2.7]
* C270_07745: D-ribose pyranase [K06726; EC 5.4.99.62]
* C270_02390: phosphate-binding protein [K02040]
* C270_02405: phosphate ABC transporter substrate binding protein [K02040]
* C270_02410: phosphate ABC transporter permease PstC [K02037]
* C270_02415: phosphate ABC transporter permease [K02038]
* C270_02420: ABC-type phosphate transport system, ATPase [K02036; EC 7.3.2.1]
* C270_02425: phosphate ABC transporter ATP-binding protein [K02036; EC 7.3.2.1]
* C270_00620: phosphonate ABC transporter phosphonate-binding protein [K02044]
* C270_00630: phosphonate ABC transporter permease [K02042]
* C270_00635: phosphonate ABC transporter permease [K02042]
* C270_00625: phosphonate/organophosphate ester transporter subunit [K02041; EC 7.3.2.2]
* C270_06280: glutamine-binding protein/glutamine transport system permease [K10036]
* C270_06290: glutamine ABC transporter substrate binding and permease [K10036]
* C270_06285: ABC-type polar amino acid transport system, ATPase component [K10038; EC 7.4.2.1]
* C270_00420: amino acid ABC transporter periplasmic protein [K10039]
* C270_00425: glutamine ABC transporter permease [K10040]
* C270_00430: ABC-type amino acid transport system, permease component [K10040]
* C270_00415: glutamine transport ATP-binding protein GlnQ [K10041; EC 7.4.2.1]
* C270_07670: L-cystine import ATP-binding protein TcyC [K10010; EC 7.4.2.1]
* C270_07695: L-cystine-binding protein [K16957]
* C270_07700: L-cystine permease [K16958]
* C270_07690: L-cystine permease [K16959]
* C270_07685: L-cystine import ATP-binding protein [K16960; EC 7.4.2.1]
* C270_05020: amino acid ABC transporter [K17077]
* C270_05130: ABC transporter ATPase [K23060; EC 7.4.2.1]
* C270_05275: putative ABC transporter branched chain amino acid-binding protein [K01999]
* C270_05270: branched chain amino acid ABC transporter permease [K01997]
* C270_05265: hydrophobic amino acid uptake (HAAT) family ABC transporter,permease LivM [K01998]
* C270_05260: putative branched chain amino acid ABC transporter ATP-binding protein [K01995]
* C270_05255: ABC transporter ATP-binding protein - branched chain amino acidtransport [K01996]
* C270_01360: NLPA lipoprotein [K02073]
* C270_01760: ABC-type metal ion transport system, periplasmic component/surface antigen [K02073]
* C270_01765: outer membrane lipoprotein [K02073]
* C270_01745: ABC-type metal ion transport system, permease component [K02072]
* C270_01750: ABC-type metal ion transport system, ATPase component [K02071]
* C270_00435: putative oligopeptide ABC transporter substrate-binding proteinOppA [K15580]
* C270_01380: lipoprotein [K15580]
* C270_00440: oligopeptide ABC transporter permease [K15581]
* C270_00445: oligopeptide ABC transporter permease [K15582]
* C270_00450: oligopeptide ABC transporter ATP-binding protein [K15583]
* C270_00455: oligopeptide ABC transporter ATP-binding protein [K10823]
* C270_06805: ABC-type metal ion transport system, periplasmic component/surface adhesin [K19975]
* C270_06810: ABC-type Mn2+/Zn2+ transport systems, permease component [K19976]
* C270_06815: ABC-type Mn/Zn transport systems, ATPase component [K19973; EC 7.2.2.5]
* C270_00360: hypothetical protein [K03523]
* C270_00375: putative biotin permease BioY [K03523]
* C270_00920: ECF transporter energy-coupling factor T [K16785]
* C270_01715: thiamin ABC transporter permease [K16785]
* C270_07200: ABC transporter permease [K16785]
* C270_00910: ABC transporter ATP binding protein [K16786; EC 7.-.-.-]
* C270_00915: ECF transporter energy-coupling factor A2 [K16787; EC 7.-.-.-]
* C270_02675: ABC transporter permease [K09692]
* C270_02950: teichoic acid translocation permease TagG [K09692]
* C270_02670: ABC transporter ATP-binding protein [K09693; EC 7.5.2.4]
* C270_02945: ABC transporter ATP-binding protein [K09693; EC 7.5.2.4]
* C270_07605: ABC transporter [K09694]
* C270_07610: putative multidrug ABC transporter ATP-binding component [K09695]
* C270_07435: ABC transporter permease and substrate binding protein [K19084]
* C270_07440: bacitracin export ATP-binding protein [K19083]
* C270_07470: hypothetical protein [K16919]
* C270_07475: ABC transporter, ATP-binding protein [K16921]
* C270_00405: ABC-type multidrug transport system, ATPase and permease component [K18889]
* C270_00410: ABC transporter ATP-binding protein/permease [K18890]
* C270_06145: hypothetical protein [K18891]
* C270_06140: ABC transporter ATP-binding/permease protein [K18892]
* C270_05670: transport ATP-binding protein CydD [K16012]
* C270_05675: cytochrome
* ABC: transporter ATP-binding and permease [K16013]
